1206722.4 (emmamglass/ProbioticsAndWomensHealth): genome-scale metabolic model of Nocardia araoensis NBRC 100135
File 1206722.4.sbml in the GitHub repository emmamglass/ProbioticsAndWomensHealth.

The model has 1687 reactions, 1814 metabolites and 2232 genes. Metabolites by compartment: cytosol 1768, extracellular 46.
The model file names no subsystems; reactions are grouped by the subsystem or pathway that their identifiers have in BiGG, VMH, KEGG or MetaCyc, so a group may be only a fragment of its pathway.

Subsystems (reactions, genes):
- Reactions with no subsystem: 118, 269
- Purine metabolism: 89, 167
- Pyrimidine metabolism: 66, 73
- Porphyrin and chlorophyll metabolism: 51, 70
- Exchange and demand reactions: 47, 0
- Fatty acid biosynthesis: 44, 102
- Arginine and proline metabolism: 40, 72
- Transport: 37, 0
- Phenylalanine metabolism: 36, 127
- Glycine, serine and threonine metabolism: 35, 65
- Cysteine and methionine metabolism: 31, 46
- Metabolism of xenobiotics by cytochrome P450: 31, 25
- Tyrosine metabolism: 29, 39
- Glycolysis / Gluconeogenesis: 28, 93
- Fatty acid elongation: 27, 45
- Ubiquinone and other terpenoid-quinone biosynthesis: 25, 77
- Benzoate degradation: 24, 78
- Alanine, aspartate and glutamate metabolism: 23, 53
- Valine, leucine and isoleucine degradation: 22, 100
- Nicotinate and nicotinamide metabolism: 22, 36
- Pentose phosphate pathway: 21, 34
- Glycerophospholipid metabolism: 21, 22
- Chlorocyclohexane and chlorobenzene degradation: 19, 29
- Tryptophan metabolism: 19, 31
- Valine, leucine and isoleucine biosynthesis: 18, 16
- Steroid hormone biosynthesis: 18, 16
- Glyoxylate and dicarboxylate metabolism: 17, 40
- Pyruvate metabolism: 17, 52
- Phenylalanine, tyrosine and tryptophan biosynthesis: 17, 32
- Histidine metabolism: 17, 31
- One carbon pool by folate: 17, 21
- Aminobenzoate degradation: 16, 27
- Methane metabolism: 15, 37
- Starch and sucrose metabolism: 15, 30
- Fructose and mannose metabolism: 15, 24
- Folate biosynthesis: 14, 23
- Glutathione metabolism: 14, 21
- Terpenoid backbone biosynthesis: 13, 17
- Drug metabolism - other enzymes: 13, 17
- Citrate cycle (TCA cycle): 13, 24
- Amino sugar and nucleotide sugar metabolism: 13, 23
- Xylene degradation: 13, 11
- Pantothenate and CoA biosynthesis: 13, 22
- Fatty Acid Degradation: 12, 103
- Lysine biosynthesis: 12, 40
- Riboflavin metabolism: 12, 25
- Drug metabolism - cytochrome P450: 11, 30
- Butanoate metabolism: 11, 18
- Limonene and pinene degradation: 11, 45
- Ascorbate and aldarate metabolism: 11, 19
- Biosynthesis of 12-, 14- and 16-membered macrolides: 11, 6
- Lipopolysaccharide biosynthesis: 11, 9
- Steroid biosynthesis: 11, 2
- Glycerolipid metabolism: 10, 67
- Thiamine metabolism: 10, 14
- Chloroalkane and chloroalkene degradation: 9, 33
- beta-Alanine metabolism: 9, 63
- Streptomycin biosynthesis: 9, 23
- Steroid degradation: 9, 40
- Sulfur metabolism: 9, 32
- Tetracycline biosynthesis: 9, 8
- Inositol phosphate metabolism: 9, 11
- Vitamin B6 metabolism: 9, 10
- Biosynthesis of type II polyketide products: 9, 7
- Propanoate metabolism: 8, 15
- Fluorobenzoate degradation: 8, 13
- Geraniol degradation: 8, 34
- Sesquiterpenoid and triterpenoid biosynthesis: 8, 7
- Carotenoid biosynthesis: 8, 7
- Pentose and glucuronate interconversions: 7, 20
- Galactose metabolism: 7, 22
- Biotin metabolism: 7, 10
- Monoterpenoid biosynthesis: 7, 4
- Taurine and hypotaurine metabolism: 7, 9
- Arachidonic acid metabolism: 7, 4
- Selenocompound metabolism: 6, 32
- Nitrogen metabolism: 6, 15
- Toluene degradation: 6, 14
- Caprolactam degradation: 6, 35
- Peptidoglycan biosynthesis: 6, 15
- alpha-Linolenic acid metabolism: 6, 9
- Glucosinolate biosynthesis: 6, 1
- Naphthalene degradation: 5, 18
- Biosynthesis of unsaturated fatty acids: 5, 44
- Lysine degradation: 5, 14
- Primary bile acid biosynthesis: 5, 4
- Biosynthesis of type II polyketide backbone: 5, 5
- Clavulanic acid biosynthesis: 4, 2
- Styrene degradation: 4, 16
- Sphingolipid metabolism: 4, 6
- D-Glutamine and D-glutamate metabolism: 4, 6
- Phenylpropanoid biosynthesis: 4, 10
- Polycyclic aromatic hydrocarbon degradation: 4, 4
- Nitrotoluene degradation: 4, 6
- D-Arginine and D-ornithine metabolism: 4, 4
- fatty acid beta-oxidation II (peroxisome): 3, 39
- Retinol metabolism: 3, 23
- rebeccamycin biosynthesis: 3, 4
- Carbon fixation pathways in prokaryotes: 3, 12
- Penicillin and cephalosporin biosynthesis: 3, 6
- Dioxin degradation: 3, 2
- Synthesis and degradation of ketone bodies: 3, 6
- Novobiocin biosynthesis: 3, 2
- Cyanoamino acid metabolism: 3, 10
- Biosynthesis of ansamycins: 3, 6
- C5-Branched dibasic acid metabolism: 3, 4
- Polyketide sugar unit biosynthesis: 3, 2
- Carbon fixation in photosynthetic organisms: 3, 6
- phytyl diphosphate biosynthesis: 3, 1
- molybdenum cofactor biosynthesis: 2, 11
- Bisphenol degradation: 2, 4
- Butirosin and neomycin biosynthesis: 2, 7
- D-Alanine metabolism: 2, 3
- Aminoacyl-tRNA biosynthesis: 2, 4
- N-Glycan biosynthesis: 2, 7
- Tropane, piperidine and pyridine alkaloid biosynthesis: 2, 1
- flaviolin dimer and mompain biosynthesis: 2, 2
- Biosynthesis of siderophore group nonribosomal peptides: 2, 3
- Ether lipid metabolism: 2, 3
- Atrazine degradation: 2, 1
- capsaicin biosynthesis: 2, 0
- pyruvate fermentation to acetate and lactate I: 1, 18
- superpathway of cytosolic glycolysis (plants), pyruvate dehydrogenase and TCA cycle: 1, 8
- cyanate degradation: 1, 7
- unsaturated, even numbered fatty acid beta-oxidation: 1, 19
- beta-alanine biosynthesis II: 1, 6
- citrate lyase activation: 1, 1
- methanol oxidation to carbon dioxide: 1, 3
- patulin biosynthesis: 1, 3
- Biosynthesis of vancomycin group antibiotics: 1, 1
- Ethylbenzene degradation: 1, 7
- enterobacterial common antigen biosynthesis: 1, 2
- acetyl-CoA fermentation to butanoate II: 1, 3
- sulfide oxidation III (persulfide dioxygenase): 1, 1
- L-lysine degradation VI: 1, 1
- Phosphonate and phosphinate metabolism: 1, 1
- superpathway of seleno-compound metabolism: 1, 3
- Kdo transfer to lipid IVA III (Chlamydia): 1, 1
- phenazine-1-carboxylate biosynthesis: 1, 1
- bile acid 7alpha-dehydroxylation: 1, 1
- S-methyl-5'-thioadenosine degradation III: 1, 2
- nylon-6 oligomer degradation: 1, 1
- Indole alkaloid biosynthesis: 1, 1
- glycerol degradation V: 1, 2
- superpathway of (Kdo)2-lipid A biosynthesis: 1, 1
- Puromycin biosynthesis: 1, 1
- Lipoic acid metabolism: 1, 3
- Glycosphingolipid biosynthesis - ganglio series: 1, 1
- Caffeine metabolism: 1, 1
- base-degraded thiamine salvage: 1, 1
- anaerobic aromatic compound degradation (Thauera aromatica): 1, 0
- type IV lipoteichoic acid biosynthesis (S. pneumoniae): 1, 0
- iron reduction and absorption: 1, 0
- 1,3-propanediol biosynthesis (engineered): 1, 0

Biomass reaction Biomass Reaction: 0.4 Protein biosynthesis + 0.15 RNA transcription + 0.05 DNA replication + 0.05 Lipid + 0.2 Cofactor Pool + 20 H2O + 20 ATP => Biomass + 20 ADP + 20 Phosphate